Cytoskeleton organisation > microtubular network > Kinesin microtubule-based motor protein activities > motor protein (Kinesin-12)
Daucus carota, MapMan bin assignment (PLAZA 5.0)

Identifier: 20.1.3.10
Parent bin: Cytoskeleton organisation > microtubular network > Kinesin microtubule-based motor protein activities

Genes assigned to this bin (5):
DCAR_001040, DCAR_013208, DCAR_022068, DCAR_024118, DCAR_030431
